Organism: Nitrosomonas cryotolerans ATCC 49181. Proteins placed by automatic annotation (unreviewed entries).

Member: preQ1 synthase (EC 1.7.1.13). Genes: queF (SAMN02743940_2014, A0A1N6IRH6)
  7-aminomethyl-7-carbaguanine + 2 NADP(+) = 7-cyano-7-carbaguanine + 2 NADPH + 3 H(+) [RHEA:13409]
Member: tRNA-guanosine(34) preQ1 transglycosylase (EC 2.4.2.29). Genes: tgt (SAMN02743940_1542, A0A1N6I4P6)
  7-aminomethyl-7-carbaguanine + guanosine(34) in tRNA = 7-aminomethyl-7-carbaguanosine(34) in tRNA + guanine [RHEA:24104]
Member: S-adenosylmethionine:tRNA ribosyltransferase-isomerase (EC 2.4.99.17). Genes: queA (SAMN02743940_1543, A0A1N6I4U4)
  7-aminomethyl-7-carbaguanosine(34) in tRNA + S-adenosyl-L-methionine = epoxyqueuosine(34) in tRNA + adenine + L-methionine + 2 H(+) [RHEA:32155]
Member: epoxyqueuosine reductase (EC 1.17.99.6). Genes: queG (SAMN02743940_1942, A0A1N6INC0)
  epoxyqueuosine(34) in tRNA + AH2 = queuosine(34) in tRNA + A + H2O [RHEA:32159]

Pathway: tRNA-queuosine biosynthesis (trna modification) in Nitrosomonas cryotolerans ATCC 49181.
